Fatty acid reduction for biolumincescence in Iodobacter ciconiae

Class: Lipid metabolism. Proteins placed by automatic annotation (unreviewed entries).

Member: long-chain-fatty-acyl-CoA reductase (EC 1.2.1.50). Genes: EJO50_06695 (A0A3S8ZS01)
  a long-chain fatty aldehyde + NADP(+) + CoA = a long-chain fatty acyl-CoA + NADPH + H(+) [RHEA:15437]
